Organism: Lonicera japonica
Source: MapMan bin assignment (PLAZA 5.0)

3-hydroxyisobutyrate dehydrogenase (1):
Lj2A329T54

Methylmalonate-semialdehyde dehydrogenase (3):
Lj9A347G45, Lj2A526T19, Lj5C228T6

MapMan bin: Amino acid metabolism > degradation > branched-chain amino acid > valine
Identifier: 4.2.7.6
Parent bin: Amino acid metabolism > degradation > branched-chain amino acid
Child terms with annotated genes: Amino acid metabolism > degradation > branched-chain amino acid > valine > 3-hydroxyisobutyrate dehydrogenase (1); Amino acid metabolism > degradation > branched-chain amino acid > valine > methylmalonate-semialdehyde dehydrogenase (3)
